Protein modification > glycosylation > N-linked glycosylation > complex N-glycan maturation > alpha-1,4-fucosyltransferase
Ananas comosus, MapMan bin assignment (PLAZA 5.0)

Identifier: 18.1.1.6.10
Parent bin: Protein modification > glycosylation > N-linked glycosylation > complex N-glycan maturation

Genes assigned to this bin (2):
- LOC109722708 (alpha-(1,4)-fucosyltransferase)
- LOC109726286 (alpha-(1,4)-fucosyltransferase-like)
